MapMan bin: Solute transport > carrier-mediated transport > MFS superfamily > molybdate anion transporter (MOT2)
Species: Solanum lycopersicum
Database: MapMan bin assignment (MapMan store resource 539)
Identifier: 24.2.2.15
Parent bin: Solute transport > carrier-mediated transport > MFS superfamily

Genes assigned to this bin (3):
- LOC101255646 (uncharacterized LOC101255646)
- LOC101257392 (molybdate-anion transporter)
- LOC101268078 (uncharacterized LOC101268078)
